L-tryptophan biosynthesis in Eubacterium ventriosum

Class: Amino-acid biosynthesis. Proteins placed by automatic annotation (unreviewed entries).

Sub-pathway: L-tryptophan from chorismate
Step 1 of 5: anthranilate synthase (EC 4.1.3.27). Genes: trpE (DW944_08765, A0A413R6T9)
  chorismate + L-glutamine = anthranilate + pyruvate + L-glutamate + H(+) [RHEA:21732]
Step 2 of 5: anthranilate phosphoribosyltransferase (EC 2.4.2.18). Genes: trpD (DW944_08755, A0A413R6P9)
  N-(5-phospho-beta-D-ribosyl)anthranilate + diphosphate = 5-phospho-alpha-D-ribose 1-diphosphate + anthranilate [RHEA:11768]
Step 3 of 5: phosphoribosylanthranilate isomerase (EC 5.3.1.24). Genes: trpF (DW944_08745, A0A413R6U1)
  N-(5-phospho-beta-D-ribosyl)anthranilate = 1-(2-carboxyphenylamino)-1-deoxy-D-ribulose 5-phosphate [RHEA:21540]
Step 4 of 5: indole-3-glycerol-phosphate synthase (EC 4.1.1.48). Genes: trpC (DW944_08750, A0A413R6T0)
  1-(2-carboxyphenylamino)-1-deoxy-D-ribulose 5-phosphate + H(+) = (1S,2R)-1-C-(indol-3-yl)glycerol 3-phosphate + CO2 + H2O [RHEA:23476]
Step 5 of 5: tryptophan synthase (EC 4.2.1.20). Genes: trpA (DW944_08735, A0A413R6P6), trpB (DW944_08740, A0A413R6S1)
  (1S,2R)-1-C-(indol-3-yl)glycerol 3-phosphate + L-serine = D-glyceraldehyde 3-phosphate + L-tryptophan + H2O [RHEA:10532]
